Tryptophan metabolism in Cellulomonas massiliensis MGYG HGUT 01416
Subsystem of AGORA2 Cellulomonas massiliensis MGYG HGUT 01416, a genome-scale metabolic model of Cellulomonas massiliensis MGYG HGUT 01416, version 2.01. It holds 9 reactions and 8 genes.

reaction | equation | compartment | EC | gene rule | PMID
ACACT1r: Acetyl Coenzyme A C-Acetyltransferase | 2 Acetyl-CoA <=> Acetoacetyl-CoA + CoA | cytosol | 2.3.1.9 | (Cellulomonas_massiliensis_MGYG_HGUT_01416__.RAST.CDS.2282 or Cellulomonas_massiliensis_MGYG_HGUT_01416__.RAST.CDS.355) or Cellulomonas_massiliensis_MGYG_HGUT_01416__.RAST.CDS.355 | -
ANS: anthranilate synthase | chorismate + L-glutamine => anthranilate + L-glutamate + H+ + Pyruvate | cytosol | 4.1.3.27 | Cellulomonas_massiliensis_MGYG_HGUT_01416__.RAST.CDS.2573 and Cellulomonas_massiliensis_MGYG_HGUT_01416__.RAST.CDS.833 | -
ANPRT: anthranilate phosphoribosyltransferase | anthranilate + 5-Phospho-alpha-D-ribose 1-diphosphate => Diphosphate + N-(5-Phospho-D-ribosyl)anthranilate | cytosol | 2.4.2.18 | Cellulomonas_massiliensis_MGYG_HGUT_01416__.RAST.CDS.2225 | -
PRAI: phosphoribosylanthranilate isomerase | N-(5-Phospho-D-ribosyl)anthranilate <=> 1-(2-Carboxyphenylamino)-1-deoxy-D-ribulose 5-phosphate | cytosol | 5.3.1.24 | - | -
IGPS: indole-3-glycerol-phosphate synthase | 1-(2-Carboxyphenylamino)-1-deoxy-D-ribulose 5-phosphate + H+ => C-(3-Indolyl)-glycerol 3-phosphate + CO2 + H2O | cytosol | 4.1.1.48 | Cellulomonas_massiliensis_MGYG_HGUT_01416__.RAST.CDS.2566 | -
TRPS1: tryptophan synthase (indoleglycerol phosphate) | C-(3-Indolyl)-glycerol 3-phosphate + L-serine => Glyceraldehyde 3-phosphate + H2O + L-tryptophan | cytosol | 4.2.1.20 | Cellulomonas_massiliensis_MGYG_HGUT_01416__.RAST.CDS.2565 and Cellulomonas_massiliensis_MGYG_HGUT_01416__.RAST.CDS.2564 | -
TRPS3r: (1S,2R)-1-C-(indol-3-yl)glycerol 3-phosphate | C-(3-Indolyl)-glycerol 3-phosphate <=> Glyceraldehyde 3-phosphate + Indole | cytosol | 4.2.1.20 | Cellulomonas_massiliensis_MGYG_HGUT_01416__.RAST.CDS.2564 and Cellulomonas_massiliensis_MGYG_HGUT_01416__.RAST.CDS.2565 | -
TRPS2: tryptophan synthase (indole) | Indole + L-serine => H2O + L-tryptophan | cytosol | 4.2.1.122, 4.2.1.20 | Cellulomonas_massiliensis_MGYG_HGUT_01416__.RAST.CDS.2564 and Cellulomonas_massiliensis_MGYG_HGUT_01416__.RAST.CDS.2565 | -
ANS2: anthranilate synthase 2 | chorismate + Ammonium => anthranilate + H2O + H+ + Pyruvate | cytosol | 4.1.3.27 | Cellulomonas_massiliensis_MGYG_HGUT_01416__.RAST.CDS.2573 and Cellulomonas_massiliensis_MGYG_HGUT_01416__.RAST.CDS.833 | -

Genes: Cellulomonas_massiliensis_MGYG_HGUT_01416__.RAST.CDS.2282, Cellulomonas_massiliensis_MGYG_HGUT_01416__.RAST.CDS.355, Cellulomonas_massiliensis_MGYG_HGUT_01416__.RAST.CDS.2225, Cellulomonas_massiliensis_MGYG_HGUT_01416__.RAST.CDS.2573, Cellulomonas_massiliensis_MGYG_HGUT_01416__.RAST.CDS.833, Cellulomonas_massiliensis_MGYG_HGUT_01416__.RAST.CDS.2566, Cellulomonas_massiliensis_MGYG_HGUT_01416__.RAST.CDS.2565, Cellulomonas_massiliensis_MGYG_HGUT_01416__.RAST.CDS.2564